# Purine metabolism - Tepiditoga spiralis
KEGG pathway ocy00230
Organism: Tepiditoga spiralis (Prokaryotes > Bacteria > Thermotogota > Tepiditoga)
Genes are placed on KEGG's reference pathway by orthology. The organism may not use every step.
Class: Metabolism > Nucleotide metabolism

[Guanine ribonucleotide biosynthesis, IMP => GDP,GTP (module M00050, complete in this genome)]
1. IMP => Xanthosine 5'-phosphate. IMP + NAD+ + H2O <=> Xanthosine 5'-phosphate + NADH + H+ (R01130, EC 1.1.1.205). Catalysed by IMP dehydrogenase: guaB (OSSY52_15000).
2. Xanthosine 5'-phosphate => GMP. ATP + Xanthosine 5'-phosphate + Ammonia <=> AMP + Diphosphate + GMP (R01230, EC 6.3.5.2). Catalysed by GMP synthase (glutamine-hydrolysing): guaA (OSSY52_14710). Alternatively: ATP + Xanthosine 5'-phosphate + L-Glutamine + H2O <=> AMP + Diphosphate + GMP + L-Glutamate (R01231, EC 6.3.5.2). Catalysed by GMP synthase (glutamine-hydrolysing): guaA.
3. GMP <=> GDP. ATP + GMP <=> ADP + GDP (R00332, EC 2.7.4.8). Catalysed by guanylate kinase: gmk (OSSY52_02320).
4. GDP <=> GTP. ATP + GDP <=> ADP + GTP (R00330, EC 2.7.4.6). Catalysed by nucleoside-diphosphate kinase: OSSY52_17870.

[Adenine ribonucleotide biosynthesis, IMP => ADP,ATP (module M00049, complete in this genome)]
1. IMP => N6-(1,2-Dicarboxyethyl)-AMP. GTP + IMP + L-Aspartate <=> GDP + Orthophosphate + N6-(1,2-Dicarboxyethyl)-AMP (R01135, EC 6.3.4.4). Catalysed by adenylosuccinate synthase: purA (OSSY52_17670).
2. N6-(1,2-Dicarboxyethyl)-AMP => AMP. N6-(1,2-Dicarboxyethyl)-AMP <=> Fumarate + AMP (R01083, EC 4.3.2.2). Catalysed by adenylosuccinate lyase: purB (OSSY52_17680).
3. AMP <=> ADP. ATP + AMP <=> 2 ADP (R00127, EC 2.7.4.3). Catalysed by adenylate kinase: OSSY52_10580.
4. ADP <=> ATP. ATP + NDP <=> ADP + Nucleoside triphosphate (R00331, EC 2.7.4.6). Catalysed by nucleoside-diphosphate kinase: OSSY52_17870.

[De novo purine biosynthesis, PRPP + glutamine => IMP (module M00048, partly present)]
1. 5-Phospho-alpha-D-ribose 1-diphosphate + L-Glutamine => 5-Phosphoribosylamine. 5-Phosphoribosylamine + Diphosphate + L-Glutamate <=> L-Glutamine + 5-Phospho-alpha-D-ribose 1-diphosphate + H2O (R01072, EC 2.4.2.14). Catalysed by amidophosphoribosyltransferase: purF (OSSY52_13550).
2. 5-Phosphoribosylamine => 5'-Phosphoribosylglycinamide. ATP + 5-Phosphoribosylamine + Glycine <=> ADP + Orthophosphate + 5'-Phosphoribosylglycinamide (R04144, EC 6.3.4.13). Catalysed by phosphoribosylamine---glycine ligase: purD (OSSY52_13820).
3. 5'-Phosphoribosylglycinamide => 5'-Phosphoribosyl-N-formylglycinamide. 10-Formyltetrahydrofolate + 5'-Phosphoribosylglycinamide <=> Tetrahydrofolate + 5'-Phosphoribosyl-N-formylglycinamide (R04325, EC 2.1.2.2). Catalysed by phosphoribosylglycinamide formyltransferase 1: purN (OSSY52_13530).
4. 5'-Phosphoribosyl-N-formylglycinamide => 2-(Formamido)-N1-(5'-phosphoribosyl)acetamidine. ATP + 5'-Phosphoribosyl-N-formylglycinamide + L-Glutamine + H2O <=> ADP + Orthophosphate + 2-(Formamido)-N1-(5'-phosphoribosyl)acetamidine + L-Glutamate (R04463, EC 6.3.5.3). Catalysed by phosphoribosylformylglycinamidine synthase subunit PurS: purS (OSSY52_13580); phosphoribosylformylglycinamidine synthase subunit PurQ / glutaminase: purQ (OSSY52_13570); phosphoribosylformylglycinamidine synthase subunit PurL: purL (OSSY52_13560).
5. 2-(Formamido)-N1-(5'-phosphoribosyl)acetamidine => Aminoimidazole ribotide. ATP + 2-(Formamido)-N1-(5'-phosphoribosyl)acetamidine <=> ADP + Orthophosphate + Aminoimidazole ribotide (R04208, EC 6.3.3.1). Catalysed by phosphoribosylformylglycinamidine cyclo-ligase: purM (OSSY52_13540).
6. Aminoimidazole ribotide => 5-Carboxyamino-1-(5-phospho-D-ribosyl)imidazole. Reaction R07404. No gene is listed for this step.
7. 5-Carboxyamino-1-(5-phospho-D-ribosyl)imidazole <=> 1-(5-Phospho-D-ribosyl)-5-amino-4-imidazolecarboxylate (R07405, EC 5.4.99.18). Catalysed by 5-(carboxyamino)imidazole ribonucleotide mutase: OSSY52_13600.
8. 1-(5-Phospho-D-ribosyl)-5-amino-4-imidazolecarboxylate <=> 1-(5'-Phosphoribosyl)-5-amino-4-(N-succinocarboxamide)-imidazole. ATP + 1-(5-Phospho-D-ribosyl)-5-amino-4-imidazolecarboxylate + L-Aspartate <=> ADP + Orthophosphate + 1-(5'-Phosphoribosyl)-5-amino-4-(N-succinocarboxamide)-imidazole (R04591, EC 6.3.2.6). Catalysed by phosphoribosylaminoimidazole-succinocarboxamide synthase: purC (OSSY52_13590).
9. 1-(5'-Phosphoribosyl)-5-amino-4-(N-succinocarboxamide)-imidazole <=> 1-(5'-Phosphoribosyl)-5-amino-4-imidazolecarboxamide. 1-(5'-Phosphoribosyl)-5-amino-4-(N-succinocarboxamide)-imidazole <=> Fumarate + 1-(5'-Phosphoribosyl)-5-amino-4-imidazolecarboxamide (R04559, EC 4.3.2.2). Catalysed by adenylosuccinate lyase: purB.
10. 1-(5'-Phosphoribosyl)-5-amino-4-imidazolecarboxamide => 1-(5'-Phosphoribosyl)-5-formamido-4-imidazolecarboxamide. 10-Formyltetrahydrofolate + 1-(5'-Phosphoribosyl)-5-amino-4-imidazolecarboxamide <=> Tetrahydrofolate + 1-(5'-Phosphoribosyl)-5-formamido-4-imidazolecarboxamide (R04560, EC 2.1.2.3). Catalysed by phosphoribosylaminoimidazolecarboxamide formyltransferase / IMP cyclohydrolase: purH_1 (OSSY52_01210), purH_2 (OSSY52_13830).
11. 1-(5'-Phosphoribosyl)-5-formamido-4-imidazolecarboxamide <=> IMP. IMP + H2O <=> 1-(5'-Phosphoribosyl)-5-formamido-4-imidazolecarboxamide (R01127, EC 3.5.4.10). Catalysed by phosphoribosylaminoimidazolecarboxamide formyltransferase / IMP cyclohydrolase: purH_1, purH_2.

[Deoxyribonucleotide biosynthesis, ADP/GDP/CDP/UDP => dATP/dGTP/dCTP/dUTP (module M00053, partly present)]
1. ADP => dADP. dADP + Thioredoxin disulfide + H2O <=> Thioredoxin + ADP (R02017, EC 1.17.4.1). Catalysed by ribonucleoside-diphosphate reductase alpha chain: OSSY52_12700.
2. dADP <=> dATP. ATP + dADP <=> ADP + dATP (R01137, EC 2.7.4.6). Catalysed by nucleoside-diphosphate kinase: OSSY52_17870.
3. New starting compound: GDP => dGDP. dGDP + Thioredoxin disulfide + H2O <=> GDP + Thioredoxin (R02019, EC 1.17.4.1). Catalysed by ribonucleoside-diphosphate reductase alpha chain: OSSY52_12700.
4. dGDP <=> dGTP. ATP + dGDP <=> ADP + dGTP (R01857, EC 2.7.4.6). Catalysed by nucleoside-diphosphate kinase: OSSY52_17870.
5. New starting compound: CDP => dCDP. dCDP + Thioredoxin disulfide + H2O <=> Thioredoxin + CDP (R02024, EC 1.17.4.1). Catalysed by ribonucleoside-diphosphate reductase alpha chain: OSSY52_12700.
6. dCDP => dCTP. ATP + dCDP <=> ADP + dCTP (R02326, EC 2.7.4.6). Catalysed by nucleoside-diphosphate kinase: OSSY52_17870.
7. New starting compound: UDP => dUDP. dUDP + Thioredoxin disulfide + H2O <=> Thioredoxin + UDP (R02018, EC 1.17.4.1). Catalysed by ribonucleoside-diphosphate reductase alpha chain: OSSY52_12700.
8. dUDP => dUTP. ATP + dUDP <=> ADP + dUTP (R02331, EC 2.7.4.6). Catalysed by nucleoside-diphosphate kinase: OSSY52_17870.

[Adenine ribonucleotide degradation, AMP => Urate (module M00958, partly present)]
1. AMP => IMP. Reaction R00181. No gene is listed for this step.
2. IMP => Inosine. IMP + H2O <=> Inosine + Orthophosphate (R01126, EC 3.1.3.5). Catalysed by 5'/3'-nucleotidase: surE (OSSY52_00120); 5'-nucleotidase / UDP-sugar diphosphatase: ushA (OSSY52_01810).
3. From the substrate of step 1: AMP => Adenosine. AMP + H2O <=> Adenosine + Orthophosphate (R00183, EC 3.1.3.5). Catalysed by 5'/3'-nucleotidase: surE; 5'-nucleotidase / UDP-sugar diphosphatase: ushA.
4. Adenosine => Inosine. Adenosine + H2O <=> Inosine + Ammonia (R01560, EC 3.5.4.4). Catalysed by purine-nucleoside/S-methyl-5'-thioadenosine phosphorylase / adenosine deaminase: OSSY52_14680.
5. Inosine <=> Hypoxanthine. Inosine + Orthophosphate <=> Hypoxanthine + alpha-D-Ribose 1-phosphate (R01863, EC 2.4.2.1). Catalysed by purine-nucleoside phosphorylase: OSSY52_14160, deoD_2 (OSSY52_22150); purine-nucleoside phosphorylase: deoD_1 (OSSY52_06290); purine-nucleoside/S-methyl-5'-thioadenosine phosphorylase / adenosine deaminase: OSSY52_14680.
6. Hypoxanthine => Xanthine. Hypoxanthine + NAD+ + H2O <=> Xanthine + NADH + H+ (R01768, EC 1.17.1.4). Catalysed by xanthine dehydrogenase FAD-binding subunit: xdhB2 (OSSY52_01400).
7. Xanthine => Urate. Xanthine + NAD+ + H2O <=> Urate + NADH + H+ (R02103, EC 1.17.1.4). Catalysed by xanthine dehydrogenase FAD-binding subunit: xdhB2.

[Guanine ribonucleotide degradation, GMP => Urate (module M00959, partly present)]
1. GMP => Guanosine. GMP + H2O <=> Guanosine + Orthophosphate (R01227, EC 3.1.3.5). Catalysed by 5'/3'-nucleotidase: surE; 5'-nucleotidase / UDP-sugar diphosphatase: ushA.
2. Guanosine <=> Guanine. Guanosine + Orthophosphate <=> Guanine + alpha-D-Ribose 1-phosphate (R02147, EC 2.4.2.1). Catalysed by purine-nucleoside phosphorylase: OSSY52_14160, deoD_2; purine-nucleoside phosphorylase: deoD_1; purine-nucleoside/S-methyl-5'-thioadenosine phosphorylase / adenosine deaminase: OSSY52_14680.
3. Guanine => Xanthine. Guanine + H2O <=> Xanthine + Ammonia (R01676, EC 3.5.4.3). Catalysed by guanine deaminase: guaD (OSSY52_14760).
4. Xanthine => Urate. Reaction R02103 (xdhB2), as in step 7 of module M00958.

[Further reactions]
* D-Ribose 5-phosphate => 5-Phospho-alpha-D-ribose 1-diphosphate. ATP + D-Ribose 5-phosphate <=> AMP + 5-Phospho-alpha-D-ribose 1-diphosphate (R01049, EC 2.7.6.1). Catalysed by ribose-phosphate pyrophosphokinase: prs (OSSY52_06160).
* 1-(5'-Phosphoribosyl)-5-amino-4-imidazolecarboxamide <=> 5-Amino-4-imidazolecarboxyamide. 1-(5'-Phosphoribosyl)-5-amino-4-imidazolecarboxamide + Diphosphate <=> 5-Amino-4-imidazolecarboxyamide + 5-Phospho-alpha-D-ribose 1-diphosphate (R04378, EC 2.4.2.7). Catalysed by adenine phosphoribosyltransferase: apt (OSSY52_07030).
* AMP => Adenine. AMP + H2O <=> Adenine + D-Ribose 5-phosphate (R00182, EC 3.2.2.4). Catalysed by AMP nucleosidase: OSSY52_19410.
* Adenine => Hypoxanthine. Adenine + H2O <=> Hypoxanthine + Ammonia (R01244, EC 3.5.4.2). Catalysed by adenine deaminase: ade (OSSY52_09440).
* Hypoxanthine => IMP. IMP + Diphosphate <=> Hypoxanthine + 5-Phospho-alpha-D-ribose 1-diphosphate (R01132, EC 2.4.2.8). Catalysed by hypoxanthine phosphoribosyltransferase: OSSY52_14150.
* Adenine <=> Deoxyadenosine. Deoxyadenosine + Orthophosphate <=> Adenine + 2-Deoxy-D-ribose 1-phosphate (R02557, EC 2.4.2.1). Catalysed by purine-nucleoside phosphorylase: OSSY52_14160, deoD_2; purine-nucleoside phosphorylase: deoD_1.
* dAMP <=> dADP. ATP + dAMP <=> ADP + dADP (R01547, EC 2.7.4.3). Catalysed by adenylate kinase: OSSY52_10580.
* dAMP <=> Deoxyadenosine. dAMP + H2O <=> Deoxyadenosine + Orthophosphate (R02088, EC 3.1.3.5). Catalysed by 5'/3'-nucleotidase: surE; 5'-nucleotidase / UDP-sugar diphosphatase: ushA.
* Deoxyinosine <=> Hypoxanthine. Deoxyinosine + Orthophosphate <=> Hypoxanthine + 2-Deoxy-D-ribose 1-phosphate (R02748, EC 2.4.2.1). Catalysed by purine-nucleoside phosphorylase: OSSY52_14160, deoD_2; purine-nucleoside phosphorylase: deoD_1.
* AMP <=> Adenine. AMP + Diphosphate <=> Adenine + 5-Phospho-alpha-D-ribose 1-diphosphate (R00190, EC 2.4.2.7). Catalysed by adenine phosphoribosyltransferase: apt.
* Adenosine <=> Adenine. Adenosine + Orthophosphate <=> Adenine + alpha-D-Ribose 1-phosphate (R01561, EC 2.4.2.1). Catalysed by purine-nucleoside phosphorylase: OSSY52_14160, deoD_2; purine-nucleoside phosphorylase: deoD_1; purine-nucleoside/S-methyl-5'-thioadenosine phosphorylase / adenosine deaminase: OSSY52_14680.
* Xanthine => Xanthosine 5'-phosphate. Xanthosine 5'-phosphate + Diphosphate <=> Xanthine + 5-Phospho-alpha-D-ribose 1-diphosphate (R02142, EC 2.4.2.8). Catalysed by hypoxanthine phosphoribosyltransferase: OSSY52_14150.
* Xanthosine 5'-phosphate => Xanthosine. Xanthosine 5'-phosphate + H2O <=> Xanthosine + Orthophosphate (R02719, EC 3.1.3.5). Catalysed by 5'/3'-nucleotidase: surE; 5'-nucleotidase / UDP-sugar diphosphatase: ushA.
* Xanthosine <=> Xanthine. Xanthosine + Orthophosphate <=> Xanthine + alpha-D-Ribose 1-phosphate (R02297, EC 2.4.2.1). Catalysed by purine-nucleoside phosphorylase: OSSY52_14160, deoD_2; purine-nucleoside phosphorylase: deoD_1.
* Carbamoyl phosphate => HCO3- + Ammonia. ATP + Ammonia + HCO3- <=> ADP + Carbamoyl phosphate + H2O (R00150, EC 2.7.2.2). Catalysed by carbamate kinase: yqeA (OSSY52_04330).
* ATP => AMP. ATP + H2O <=> AMP + Diphosphate (R00087, EC 3.6.1.9). Catalysed by nucleoside triphosphate diphosphatase: mazG (OSSY52_11460).
* ATP => 3',5'-Cyclic AMP. ATP <=> 3',5'-Cyclic AMP + Diphosphate (R00089, EC 4.6.1.1). Catalysed by adenylate cyclase: OSSY52_15260.
* ATP => dATP. ATP + Formate <=> dATP + CO2 + H2O (R11634, EC 1.1.98.6). Catalysed by ribonucleoside-triphosphate reductase (formate): OSSY52_09050, nrdD (OSSY52_18710).
* Guanine => GMP. GMP + Diphosphate <=> Guanine + 5-Phospho-alpha-D-ribose 1-diphosphate (R01229, EC 2.4.2.8). Catalysed by hypoxanthine phosphoribosyltransferase: OSSY52_14150.
* dGTP => dGMP. dGTP + H2O <=> dGMP + Diphosphate (R01855, EC 3.6.1.-). Catalysed by XTP/dITP diphosphohydrolase: OSSY52_12340.
* dGMP <=> Deoxyguanosine. dGMP + H2O <=> Deoxyguanosine + Orthophosphate (R01968, EC 3.1.3.5). Catalysed by 5'/3'-nucleotidase: surE; 5'-nucleotidase / UDP-sugar diphosphatase: ushA.
* Deoxyguanosine <=> dGMP. ATP + Deoxyguanosine <=> ADP + dGMP (R01967, EC 2.7.1.113). Catalysed by deoxyguanosine kinase: OSSY52_13970.
* dGMP <=> dGDP. ATP + dGMP <=> ADP + dGDP (R02090, EC 2.7.4.8). Catalysed by guanylate kinase: gmk.
* N6-Succino-2-amino-2'-deoxyadenylate => dZMP. N6-Succino-2-amino-2'-deoxyadenylate <=> dZMP + Fumarate (R12851, EC 4.3.2.2). Catalysed by adenylosuccinate lyase: purB.
* dZMP => dZDP. dZMP + ATP <=> dZDP + ADP (R12852, EC 2.7.4.8). Catalysed by guanylate kinase: gmk.
* dZDP => dZTP. dZDP + ATP <=> dZTP + ADP (R12853, EC 2.7.4.6). Catalysed by nucleoside-diphosphate kinase: OSSY52_17870.
* Deoxyguanosine <=> Guanine. Deoxyguanosine + Orthophosphate <=> Guanine + 2-Deoxy-D-ribose 1-phosphate (R01969, EC 2.4.2.1). Catalysed by purine-nucleoside phosphorylase: OSSY52_14160, deoD_2; purine-nucleoside phosphorylase: deoD_1.
* GTP => GMP. GTP + H2O <=> GMP + Diphosphate (R00426, EC 3.6.1.9). Catalysed by nucleoside triphosphate diphosphatase: mazG.
* GTP => Guanosine 3'-diphosphate 5'-triphosphate. ATP + GTP <=> AMP + Guanosine 3'-diphosphate 5'-triphosphate (R00429, EC 2.7.6.5). Catalysed by GTP diphosphokinase / guanosine-3',5'-bis(diphosphate) 3'-diphosphatase: OSSY52_15170.
* Guanosine 3',5'-bis(diphosphate) <=> GDP. Guanosine 3',5'-bis(diphosphate) + H2O <=> GDP + Diphosphate (R00336, EC 3.1.7.2). Catalysed by GTP diphosphokinase / guanosine-3',5'-bis(diphosphate) 3'-diphosphatase: OSSY52_15170.
* GTP => 3',5'-Cyclic GMP. GTP <=> 3',5'-Cyclic GMP + Diphosphate (R00434, EC 4.6.1.1). Catalysed by adenylate cyclase: OSSY52_15260.
* GTP => dGTP. GTP + Formate <=> dGTP + CO2 + H2O (R11633, EC 1.1.98.6). Catalysed by ribonucleoside-triphosphate reductase (formate): OSSY52_09050, nrdD.
* IDP <=> ITP. ATP + IDP <=> ADP + ITP (R00722, EC 2.7.4.6). Catalysed by nucleoside-diphosphate kinase: OSSY52_17870.
* ITP => IMP. ITP + H2O <=> IMP + Diphosphate (R00720, EC 3.6.1.66). Catalysed by XTP/dITP diphosphohydrolase: OSSY52_12340; nucleoside triphosphate diphosphatase: mazG.
* ADP-ribose => D-Ribose 5-phosphate. ADP-ribose + H2O <=> AMP + D-Ribose 5-phosphate (R01054, EC 3.6.1.13, 3.6.1.-). Catalysed by ADP-ribose diphosphatase: OSSY52_05020.
* alpha-D-Ribose 1-phosphate <=> D-Ribose 5-phosphate (R01057, EC 5.4.2.2). Catalysed by phosphoglucomutase: pgm_1 (OSSY52_01260), OSSY52_15900.
* XTP => Xanthosine 5'-phosphate. XTP + H2O <=> Xanthosine 5'-phosphate + Diphosphate (R02720, EC 3.6.1.66). Catalysed by XTP/dITP diphosphohydrolase: OSSY52_12340.
* dIDP <=> dITP. ATP + dIDP <=> ADP + dITP (R03530, EC 2.7.4.6). Catalysed by nucleoside-diphosphate kinase: OSSY52_17870.
* dITP => 2'-Deoxyinosine 5'-phosphate. dITP + H2O <=> 2'-Deoxyinosine 5'-phosphate + Diphosphate (R03531, EC 3.6.1.66). Catalysed by XTP/dITP diphosphohydrolase: OSSY52_12340.
* 2',3'-Cyclic AMP => 3'-AMP. 2',3'-Cyclic AMP + H2O <=> 3'-AMP (R03537, EC 3.1.4.16). Catalysed by 2',3'-cyclic-nucleotide 2'-phosphodiesterase / 3'-nucleotidase: cpdC (OSSY52_08650).
* 3'-AMP => Adenosine. 3'-AMP + H2O <=> Adenosine + Orthophosphate (R01562, EC 3.1.3.6). Catalysed by 2',3'-cyclic-nucleotide 2'-phosphodiesterase / 3'-nucleotidase: cpdC; 5'/3'-nucleotidase: surE.
* 2',3'-Cyclic GMP => Guanosine 3'-phosphate. 2',3'-Cyclic GMP + H2O <=> Guanosine 3'-phosphate (R05135, EC 3.1.4.16). Catalysed by 2',3'-cyclic-nucleotide 2'-phosphodiesterase / 3'-nucleotidase: cpdC.
* Guanosine 3'-phosphate => Guanosine. Guanosine 3'-phosphate + H2O <=> Guanosine + Orthophosphate (R02148, EC 3.1.3.6). Catalysed by 2',3'-cyclic-nucleotide 2'-phosphodiesterase / 3'-nucleotidase: cpdC; 5'/3'-nucleotidase: surE.

[Compounds on the reference map, across all species]
ATP; ADP; CO2; Ammonia; AMP; GDP; Glycine; DNA; GTP; RNA; Glyoxylate; 3'-Phosphoadenylyl sulfate; Adenosine 3',5'-bisphosphate; Sulfate; L-Glutamine; ITP; Urea; IDP; D-Ribose 5-phosphate; 5-Phospho-alpha-D-ribose 1-diphosphate; IMP; dATP; GMP; Adenine; Carbamoyl phosphate; dADP; Oxalate; Adenosine; Adenylyl sulfate; Guanine; Hypoxanthine; dGTP; HCO3-; Inosine; ADP-ribose; Deoxyguanosine; dAMP; dGDP; dGMP; Urate; Xanthine; Guanosine; Allantoate; Deoxyadenosine; 3',5'-Cyclic AMP; (S)-Ureidoglycolate; alpha-D-Ribose 1-phosphate; Xanthosine 5'-phosphate; XTP; Oxalureate; 3',5'-Cyclic GMP; Guanosine 3',5'-bis(diphosphate); P1,P4-Bis(5'-adenosyl)tetraphosphate; P1,P4-Bis(5'-guanosyl) tetraphosphate; dIDP; dITP; 3'-AMP; Oxamate; Xanthosine; (S)-Ureidoglycine; (R)(-)-Allantoin; (S)-Allantoin; 2',3'-Cyclic AMP; N-Formiminoglycine; 5-Phosphoribosylamine; Aminoimidazole ribotide; Adenosine tetraphosphate; Inosine 5'-tetraphosphate; N6-(1,2-Dicarboxyethyl)-AMP; 5'-Phosphoribosylglycinamide; 5-Amino-4-imidazolecarboxyamide; 5'-Phosphoribosyl-N-formylglycinamide; P1,P4-Bis(5'-xanthosyl) tetraphosphate; Guanosine 3'-diphosphate 5'-triphosphate; 2-(Formamido)-N1-(5'-phosphoribosyl)acetamidine; 1-(5'-Phosphoribosyl)-5-amino-4-imidazolecarboxamide; 1-(5'-Phosphoribosyl)-5-formamido-4-imidazolecarboxamide; 1-(5-Phospho-D-ribosyl)-5-amino-4-imidazolecarboxylate; 1-(5'-Phosphoribosyl)-5-amino-4-(N-succinocarboxamide)-imidazole; 5-Aminoimidazole; Deoxyinosine; Urate-3-ribonucleoside; 5-Ureido-4-imidazole carboxylate; 5-Amino-4-imidazole carboxylate; Acetyl adenylate; Guanosine 3'-phosphate; 2',3'-Cyclic GMP; Imidazolone; 2'-Deoxyinosine 5'-phosphate; P1,P3-Bis(5'-adenosyl) triphosphate; 5'-Benzoylphosphoadenosine; 5'-Butyrylphosphoinosine; 5-Hydroxyisourate; 5-Hydroxy-2-oxo-4-ureido-2,5-dihydro-1H-imidazole-5-carboxylate; 5-Carboxyamino-1-(5-phospho-D-ribosyl)imidazole; N6-Succino-2-amino-2'-deoxyadenylate; dZMP; dZDP; dZTP; 8-Hydroxyadenine; 2,8-Dihydroxyadenine

[Modules complete in this genome]
* Adenine ribonucleotide biosynthesis, IMP => ADP,ATP (M00049)
* Guanine ribonucleotide biosynthesis, IMP => GDP,GTP (M00050)
* PRPP biosynthesis, ribose-5P => PRPP (M00005)

[Related pathways]
* Pentose phosphate pathway; Arginine biosynthesis; Alanine, aspartate and glutamate metabolism; Glycine, serine and threonine metabolism; Histidine metabolism; Glyoxylate and dicarboxylate metabolism; Thiamine metabolism; Riboflavin metabolism; Folate biosynthesis
